Fatty acid biosynthesis - Candidatus Blochmanniella floridana
KEGG pathway bfl00061
Organism: Candidatus Blochmanniella floridana (Prokaryotes > Bacteria > Enterobacteria > Blochmanniella)
Derived from the reference map by orthology, which does not show that the pathway is active here.
Class: Metabolism > Lipid metabolism

Fatty acid biosynthesis, elongation (module M00083, complete in this genome)
Step 1: Acetyl-[acyl-carrier protein] + Malonyl-[acyl-carrier protein] => Acetoacetyl-[acp]. Acetyl-[acyl-carrier protein] + Malonyl-[acyl-carrier protein] <=> Acetoacetyl-[acp] + CO2 + Acyl-carrier protein (R04355, EC 2.3.1.41). Catalysed by 3-oxoacyl-[acyl-carrier-protein] synthase I: fabB (Bfl498).
Step 2: Acetoacetyl-[acp] <=> (3R)-3-Hydroxybutanoyl-[acyl-carrier protein]. (3R)-3-Hydroxybutanoyl-[acyl-carrier protein] + NADP+ <=> Acetoacetyl-[acp] + NADPH + H+ (R04533, EC 1.1.1.100). Catalysed by 3-oxoacyl-[acyl-carrier protein] reductase: fabG (Bfl404).
Step 3: (3R)-3-Hydroxybutanoyl-[acyl-carrier protein] <=> But-2-enoyl-[acyl-carrier protein]. (3R)-3-Hydroxybutanoyl-[acyl-carrier protein] <=> But-2-enoyl-[acyl-carrier protein] + H2O (R04428, EC 4.2.1.59). Catalysed by 3-hydroxyacyl-[acyl-carrier protein] dehydratase / trans-2-decenoyl-[acyl-carrier protein] isomerase: fabA (Bfl420); 3-hydroxyacyl-[acyl-carrier-protein] dehydratase: fabZ (Bfl282).
Step 4: But-2-enoyl-[acyl-carrier protein] <=> Butyryl-[acp]. Butyryl-[acp] + NAD+ <=> But-2-enoyl-[acyl-carrier protein] + NADH + H+ (R04429, EC 1.3.1.9). Catalysed by enoyl-[acyl-carrier protein] reductase I: fabI (Bfl424). Alternatively: Butyryl-[acp] + NADP+ <=> But-2-enoyl-[acyl-carrier protein] + NADPH + H+ (R04430, EC 1.3.1.10). Catalysed by enoyl-[acyl-carrier protein] reductase I: fabI.
Step 5: Butyryl-[acp] + Malonyl-[acyl-carrier protein] => 3-Oxohexanoyl-[acp]. Butyryl-[acp] + Malonyl-[acyl-carrier protein] <=> 3-Oxohexanoyl-[acp] + CO2 + Acyl-carrier protein (R04952, EC 2.3.1.41). Catalysed by 3-oxoacyl-[acyl-carrier-protein] synthase I: fabB.
Step 6: 3-Oxohexanoyl-[acp] <=> (3R)-3-Hydroxyhexanoyl-[acyl-carrier protein]. (3R)-3-Hydroxyhexanoyl-[acyl-carrier protein] + NADP+ <=> 3-Oxohexanoyl-[acp] + NADPH + H+ (R04953, EC 1.1.1.100). Catalysed by 3-oxoacyl-[acyl-carrier protein] reductase: fabG.
Step 7: (3R)-3-Hydroxyhexanoyl-[acyl-carrier protein] <=> trans-Hex-2-enoyl-[acp]. (3R)-3-Hydroxyhexanoyl-[acyl-carrier protein] <=> trans-Hex-2-enoyl-[acp] + H2O (R04954, EC 4.2.1.59). Catalysed by 3-hydroxyacyl-[acyl-carrier protein] dehydratase / trans-2-decenoyl-[acyl-carrier protein] isomerase: fabA; 3-hydroxyacyl-[acyl-carrier-protein] dehydratase: fabZ.
Step 8: trans-Hex-2-enoyl-[acp] <=> Hexanoyl-[acp]. Hexanoyl-[acp] + NAD+ <=> trans-Hex-2-enoyl-[acp] + NADH + H+ (R04955, EC 1.3.1.9). Catalysed by enoyl-[acyl-carrier protein] reductase I: fabI. Alternatively: Hexanoyl-[acp] + NADP+ <=> trans-Hex-2-enoyl-[acp] + NADPH + H+ (R04956, EC 1.3.1.10). Catalysed by enoyl-[acyl-carrier protein] reductase I: fabI.
Step 9: Hexanoyl-[acp] + Malonyl-[acyl-carrier protein] => 3-Oxooctanoyl-[acp]. Hexanoyl-[acp] + Malonyl-[acyl-carrier protein] <=> 3-Oxooctanoyl-[acp] + CO2 + Acyl-carrier protein (R04957, EC 2.3.1.41). Catalysed by 3-oxoacyl-[acyl-carrier-protein] synthase I: fabB.
Step 10: 3-Oxooctanoyl-[acp] <=> (3R)-3-Hydroxyoctanoyl-[acyl-carrier protein]. (3R)-3-Hydroxyoctanoyl-[acyl-carrier protein] + NADP+ <=> 3-Oxooctanoyl-[acp] + NADPH + H+ (R04536, EC 1.1.1.100). Catalysed by 3-oxoacyl-[acyl-carrier protein] reductase: fabG.
Step 11: (3R)-3-Hydroxyoctanoyl-[acyl-carrier protein] <=> trans-Oct-2-enoyl-[acp]. (3R)-3-Hydroxyoctanoyl-[acyl-carrier protein] <=> trans-Oct-2-enoyl-[acp] + H2O (R04537, EC 4.2.1.59). Catalysed by 3-hydroxyacyl-[acyl-carrier protein] dehydratase / trans-2-decenoyl-[acyl-carrier protein] isomerase: fabA; 3-hydroxyacyl-[acyl-carrier-protein] dehydratase: fabZ.
Step 12: trans-Oct-2-enoyl-[acp] <=> Octanoyl-[acp]. Octanoyl-[acp] + NAD+ <=> trans-Oct-2-enoyl-[acp] + NADH + H+ (R04958, EC 1.3.1.9). Catalysed by enoyl-[acyl-carrier protein] reductase I: fabI. Alternatively: Octanoyl-[acp] + NADP+ <=> trans-Oct-2-enoyl-[acp] + NADPH + H+ (R04959, EC 1.3.1.10). Catalysed by enoyl-[acyl-carrier protein] reductase I: fabI.
Step 13: Octanoyl-[acp] + Malonyl-[acyl-carrier protein] => 3-Oxodecanoyl-[acp]. Octanoyl-[acp] + Malonyl-[acyl-carrier protein] <=> 3-Oxodecanoyl-[acp] + CO2 + Acyl-carrier protein (R04960, EC 2.3.1.41). Catalysed by 3-oxoacyl-[acyl-carrier-protein] synthase I: fabB.
Step 14: 3-Oxodecanoyl-[acp] <=> (3R)-3-Hydroxydecanoyl-[acyl-carrier protein]. (3R)-3-Hydroxydecanoyl-[acyl-carrier protein] + NADP+ <=> 3-Oxodecanoyl-[acp] + NADPH (R04534, EC 1.1.1.100). Catalysed by 3-oxoacyl-[acyl-carrier protein] reductase: fabG.
Step 15: (3R)-3-Hydroxydecanoyl-[acyl-carrier protein] <=> trans-Dec-2-enoyl-[acp]. (3R)-3-Hydroxydecanoyl-[acyl-carrier protein] <=> trans-Dec-2-enoyl-[acp] + H2O (R04535, EC 4.2.1.59). Catalysed by 3-hydroxyacyl-[acyl-carrier protein] dehydratase / trans-2-decenoyl-[acyl-carrier protein] isomerase: fabA; 3-hydroxyacyl-[acyl-carrier-protein] dehydratase: fabZ.
Step 16: trans-Dec-2-enoyl-[acp] <=> Decanoyl-[acp]. Decanoyl-[acp] + NAD+ <=> trans-Dec-2-enoyl-[acp] + NADH + H+ (R04961, EC 1.3.1.9). Catalysed by enoyl-[acyl-carrier protein] reductase I: fabI. Alternatively: Decanoyl-[acp] + NADP+ <=> trans-Dec-2-enoyl-[acp] + NADPH + H+ (R04962, EC 1.3.1.10). Catalysed by enoyl-[acyl-carrier protein] reductase I: fabI.
Step 17: Decanoyl-[acp] + Malonyl-[acyl-carrier protein] => 3-Oxododecanoyl-[acp]. Decanoyl-[acp] + Malonyl-[acyl-carrier protein] <=> 3-Oxododecanoyl-[acp] + CO2 + Acyl-carrier protein (R04963, EC 2.3.1.41). Catalysed by 3-oxoacyl-[acyl-carrier-protein] synthase I: fabB.
Step 18: 3-Oxododecanoyl-[acp] <=> (3R)-3-Hydroxydodecanoyl-[acyl-carrier protein]. (3R)-3-Hydroxydodecanoyl-[acyl-carrier protein] + NADP+ <=> 3-Oxododecanoyl-[acp] + NADPH + H+ (R04964, EC 1.1.1.100). Catalysed by 3-oxoacyl-[acyl-carrier protein] reductase: fabG.
Step 19: (3R)-3-Hydroxydodecanoyl-[acyl-carrier protein] <=> trans-Dodec-2-enoyl-[acp]. (3R)-3-Hydroxydodecanoyl-[acyl-carrier protein] <=> trans-Dodec-2-enoyl-[acp] + H2O (R04965, EC 4.2.1.59). Catalysed by 3-hydroxyacyl-[acyl-carrier protein] dehydratase / trans-2-decenoyl-[acyl-carrier protein] isomerase: fabA; 3-hydroxyacyl-[acyl-carrier-protein] dehydratase: fabZ.
Step 20: trans-Dodec-2-enoyl-[acp] <=> Dodecanoyl-[acyl-carrier protein]. Dodecanoyl-[acyl-carrier protein] + NAD+ <=> trans-Dodec-2-enoyl-[acp] + NADH + H+ (R04724, EC 1.3.1.9). Catalysed by enoyl-[acyl-carrier protein] reductase I: fabI. Alternatively: Dodecanoyl-[acyl-carrier protein] + NADP+ <=> trans-Dodec-2-enoyl-[acp] + NADPH + H+ (R04725, EC 1.3.1.10). Catalysed by enoyl-[acyl-carrier protein] reductase I: fabI.
Step 21: Dodecanoyl-[acyl-carrier protein] + Malonyl-[acyl-carrier protein] => 3-Oxotetradecanoyl-[acp]. Dodecanoyl-[acyl-carrier protein] + Malonyl-[acyl-carrier protein] <=> 3-Oxotetradecanoyl-[acp] + CO2 + Acyl-carrier protein (R04726, EC 2.3.1.41). Catalysed by 3-oxoacyl-[acyl-carrier-protein] synthase I: fabB.
Step 22: 3-Oxotetradecanoyl-[acp] <=> (3R)-3-Hydroxytetradecanoyl-[acyl-carrier protein]. (3R)-3-Hydroxytetradecanoyl-[acyl-carrier protein] + NADP+ <=> 3-Oxotetradecanoyl-[acp] + NADPH + H+ (R04566, EC 1.1.1.100). Catalysed by 3-oxoacyl-[acyl-carrier protein] reductase: fabG.
Step 23: (3R)-3-Hydroxytetradecanoyl-[acyl-carrier protein] <=> trans-Tetradec-2-enoyl-[acp]. (3R)-3-Hydroxytetradecanoyl-[acyl-carrier protein] <=> trans-Tetradec-2-enoyl-[acp] + H2O (R04568, EC 4.2.1.59). Catalysed by 3-hydroxyacyl-[acyl-carrier protein] dehydratase / trans-2-decenoyl-[acyl-carrier protein] isomerase: fabA; 3-hydroxyacyl-[acyl-carrier-protein] dehydratase: fabZ.
Step 24: trans-Tetradec-2-enoyl-[acp] <=> Tetradecanoyl-[acp]. Tetradecanoyl-[acp] + NAD+ <=> trans-Tetradec-2-enoyl-[acp] + NADH + H+ (R04966, EC 1.3.1.9). Catalysed by enoyl-[acyl-carrier protein] reductase I: fabI. Alternatively: Tetradecanoyl-[acp] + NADP+ <=> trans-Tetradec-2-enoyl-[acp] + NADPH + H+ (R04967, EC 1.3.1.10). Catalysed by enoyl-[acyl-carrier protein] reductase I: fabI.
Step 25: Tetradecanoyl-[acp] + Malonyl-[acyl-carrier protein] => 3-Oxohexadecanoyl-[acp]. Tetradecanoyl-[acp] + Malonyl-[acyl-carrier protein] <=> 3-Oxohexadecanoyl-[acp] + CO2 + Acyl-carrier protein (R04968, EC 2.3.1.41). Catalysed by 3-oxoacyl-[acyl-carrier-protein] synthase I: fabB.
Step 26: 3-Oxohexadecanoyl-[acp] <=> (3R)-3-Hydroxypalmitoyl-[acyl-carrier protein]. (3R)-3-Hydroxypalmitoyl-[acyl-carrier protein] + NADP+ <=> 3-Oxohexadecanoyl-[acp] + NADPH + H+ (R04543, EC 1.1.1.100). Catalysed by 3-oxoacyl-[acyl-carrier protein] reductase: fabG.
Step 27: (3R)-3-Hydroxypalmitoyl-[acyl-carrier protein] <=> trans-Hexadec-2-enoyl-[acp]. (3R)-3-Hydroxypalmitoyl-[acyl-carrier protein] <=> trans-Hexadec-2-enoyl-[acp] + H2O (R04544, EC 4.2.1.59). Catalysed by 3-hydroxyacyl-[acyl-carrier protein] dehydratase / trans-2-decenoyl-[acyl-carrier protein] isomerase: fabA; 3-hydroxyacyl-[acyl-carrier-protein] dehydratase: fabZ.
Step 28: trans-Hexadec-2-enoyl-[acp] <=> Hexadecanoyl-[acp]. Hexadecanoyl-[acp] + NAD+ <=> trans-Hexadec-2-enoyl-[acp] + NADH + H+ (R04969, EC 1.3.1.9). Catalysed by enoyl-[acyl-carrier protein] reductase I: fabI. Alternatively: Hexadecanoyl-[acp] + NADP+ <=> trans-Hexadec-2-enoyl-[acp] + NADPH + H+ (R04970, EC 1.3.1.10). Catalysed by enoyl-[acyl-carrier protein] reductase I: fabI.

Fatty acid biosynthesis, initiation (module M00082, complete in this genome)
Step 1: Acetyl-CoA <=> Malonyl-CoA. ATP + Acetyl-CoA + HCO3- <=> ADP + Orthophosphate + Malonyl-CoA (R00742, EC 6.4.1.2). Catalysed by acetyl-CoA carboxylase, biotin carboxylase subunit: accC (Bfl291); acetyl-CoA carboxylase carboxyl transferase subunit alpha: accA (Bfl287); acetyl-CoA carboxylase carboxyl transferase subunit beta: accD (Bfl495); acetyl-CoA carboxylase biotin carboxyl carrier protein: accB (Bfl292).
Step 2: Malonyl-CoA => Malonyl-[acyl-carrier protein]. Malonyl-CoA + Acyl-carrier protein <=> CoA + Malonyl-[acyl-carrier protein] (R01626, EC 2.3.1.39). Catalysed by [acyl-carrier-protein] S-malonyltransferase: fabD (Bfl405).
Step 3: From the substrate of step 1: Acetyl-CoA => Acetyl-[acyl-carrier protein]. Reaction R01624. No gene is listed for this step.
Step 4: Acetyl-[acyl-carrier protein] + Malonyl-[acyl-carrier protein] => Acetoacetyl-[acp]. Reaction R04355 (fabB), as in step 1 of module M00083.
* Alternative to steps 3-4: Acetyl-CoA + Malonyl-[acyl-carrier protein] => Acetoacetyl-[acp]. Acetyl-CoA + Malonyl-[acyl-carrier protein] <=> Acetoacetyl-[acp] + CoA + CO2 (R10707, EC 2.3.1.180). Catalysed by 3-oxoacyl-[acyl-carrier-protein] synthase III: fabH (Bfl406).

Further reactions
* Acyl-[acyl-carrier protein] + Malonyl-[acyl-carrier protein] => 3-Oxoacyl-[acyl-carrier protein]. Acyl-[acyl-carrier protein] + Malonyl-[acyl-carrier protein] <=> 3-Oxoacyl-[acyl-carrier protein] + CO2 + Acyl-carrier protein (R02768, EC 2.3.1.41). Catalysed by 3-oxoacyl-[acyl-carrier-protein] synthase I: fabB.
* 3-Oxoacyl-[acyl-carrier protein] <=> (3R)-3-Hydroxyacyl-[acyl-carrier protein]. (3R)-3-Hydroxyacyl-[acyl-carrier protein] + NADP+ <=> 3-Oxoacyl-[acyl-carrier protein] + NADPH + H+ (R02767, EC 1.1.1.100). Catalysed by 3-oxoacyl-[acyl-carrier protein] reductase: fabG.
* (3R)-3-Hydroxyacyl-[acyl-carrier protein] <=> trans-2,3-Dehydroacyl-[acyl-carrier protein]. (3R)-3-Hydroxyacyl-[acyl-carrier protein] <=> trans-2,3-Dehydroacyl-[acyl-carrier protein] + H2O (R10208, EC 4.2.1.59). Catalysed by 3-hydroxyacyl-[acyl-carrier protein] dehydratase / trans-2-decenoyl-[acyl-carrier protein] isomerase: fabA; 3-hydroxyacyl-[acyl-carrier-protein] dehydratase: fabZ.
* trans-2,3-Dehydroacyl-[acyl-carrier protein] <=> Acyl-[acyl-carrier protein]. Acyl-[acyl-carrier protein] + NAD+ <=> trans-2,3-Dehydroacyl-[acyl-carrier protein] + NADH + H+ (R01403, EC 1.3.1.9). Catalysed by enoyl-[acyl-carrier protein] reductase I: fabI.
* trans-2,3-Dehydroacyl-[acyl-carrier protein] <=> Acyl-[acyl-carrier protein]. Acyl-[acyl-carrier protein] + NADP+ <=> trans-2,3-Dehydroacyl-[acyl-carrier protein] + NADPH + H+ (R01404, EC 1.3.1.10). Catalysed by enoyl-[acyl-carrier protein] reductase I: fabI.
* Hexadecanoyl-[acp] + Malonyl-[acyl-carrier protein] => 3-Oxostearoyl-[acp]. Hexadecanoyl-[acp] + Malonyl-[acyl-carrier protein] <=> 3-Oxostearoyl-[acp] + Acyl-carrier protein + CO2 (R07762, EC 2.3.1.41). Catalysed by 3-oxoacyl-[acyl-carrier-protein] synthase I: fabB.
* 3-Oxostearoyl-[acp] <=> (3R)-3-Hydroxyoctadecanoyl-[acyl-carrier protein]. 3-Oxostearoyl-[acp] + NADPH + H+ <=> (3R)-3-Hydroxyoctadecanoyl-[acyl-carrier protein] + NADP+ (R07763, EC 1.1.1.100). Catalysed by 3-oxoacyl-[acyl-carrier protein] reductase: fabG.
* (3R)-3-Hydroxyoctadecanoyl-[acyl-carrier protein] <=> (2E)-Octadecenoyl-[acp]. (3R)-3-Hydroxyoctadecanoyl-[acyl-carrier protein] <=> (2E)-Octadecenoyl-[acp] + H2O (R07764, EC 2.3.1.-, 4.2.1.-). Catalysed by 3-hydroxyacyl-[acyl-carrier-protein] dehydratase: fabZ.
* (2E)-Octadecenoyl-[acp] <=> Octadecanoyl-[acyl-carrier protein]. (2E)-Octadecenoyl-[acp] + NADH + H+ <=> Octadecanoyl-[acyl-carrier protein] + NAD+ (R07765, EC 1.3.1.9). Catalysed by enoyl-[acyl-carrier protein] reductase I: fabI.
* trans-Dec-2-enoyl-[acp] <=> cis-Dec-3-enoyl-[acp] (R07639, EC 5.3.3.14). Catalysed by 3-hydroxyacyl-[acyl-carrier protein] dehydratase / trans-2-decenoyl-[acyl-carrier protein] isomerase: fabA.

Compounds on the reference map, across all species
Acetyl-CoA; Malonyl-CoA; Palmitoyl-CoA; Acyl-[acyl-carrier protein]; Acyl-carrier protein; Hexadecanoic acid; Malonate; Long-chain fatty acid; 3-Oxoacyl-[acyl-carrier protein]; trans-2,3-Dehydroacyl-[acyl-carrier protein]; (9Z)-Octadecenoic acid; Oleoyl-[acyl-carrier protein]; Malonyl-[acyl-carrier protein]; (3R)-3-Hydroxyacyl-[acyl-carrier protein]; Octadecanoic acid; Decanoic acid; Dodecanoic acid; Long-chain acyl-CoA; Acetyl-[acyl-carrier protein]; Octadecanoyl-[acyl-carrier protein]; cis-Dec-3-enoyl-[acp]; But-2-enoyl-[acyl-carrier protein]; (3R)-3-Hydroxybutanoyl-[acyl-carrier protein]; (3R)-3-Hydroxydecanoyl-[acyl-carrier protein]; (3R)-3-Hydroxyoctanoyl-[acyl-carrier protein]; (3R)-3-Hydroxypalmitoyl-[acyl-carrier protein]; (3R)-3-Hydroxytetradecanoyl-[acyl-carrier protein]; Dodecanoyl-[acyl-carrier protein]; Acetoacetyl-[acp]; Butyryl-[acp]; 3-Oxohexanoyl-[acp]; (3R)-3-Hydroxyhexanoyl-[acyl-carrier protein]; trans-Hex-2-enoyl-[acp]; Hexanoyl-[acp]; 3-Oxooctanoyl-[acp]; trans-Oct-2-enoyl-[acp]; Octanoyl-[acp]; 3-Oxodecanoyl-[acp]; trans-Dec-2-enoyl-[acp]; Decanoyl-[acp]; 3-Oxododecanoyl-[acp]; (3R)-3-Hydroxydodecanoyl-[acyl-carrier protein]; trans-Dodec-2-enoyl-[acp]; 3-Oxotetradecanoyl-[acp]; trans-Tetradec-2-enoyl-[acp]; Tetradecanoyl-[acp]; 3-Oxohexadecanoyl-[acp]; trans-Hexadec-2-enoyl-[acp]; Hexadecanoyl-[acp]; Octanoic acid; Tetradecanoic acid; (9Z)-Hexadecenoic acid; 3-Oxostearoyl-[acp]; (3R)-3-Hydroxyoctadecanoyl-[acyl-carrier protein]; (2E)-Octadecenoyl-[acp]; Hexadecenoyl-[acyl-carrier protein]; Long-chain acyl-[acyl-carrier protein]; n-7 Unsaturated acyl-[acyl-carrier protein]

Modules complete in this genome
* Fatty acid biosynthesis, initiation (M00082)
* Fatty acid biosynthesis, elongation (M00083)

Related pathways
* Citrate cycle (TCA cycle); Glycerolipid metabolism; Glycerophospholipid metabolism; Pyruvate metabolism; Lipoic acid metabolism
